Pyridoxal 5'-phosphate salvage in Aspergillus fumigatiaffinis

Class: Cofactor metabolism. Proteins placed by automatic annotation (unreviewed entries).

Other members. Genes: CNMCM6805_003904 (A0A8H4GGM3)
